L-leucine biosynthesis in Brevundimonas basaltis

Class: Amino-acid biosynthesis. Proteins placed by automatic annotation (unreviewed entries).

Sub-pathway: L-leucine from 3-methyl-2-oxobutanoate
Step 4 of 4: branched-chain-amino-acid transaminase (EC 2.6.1.42). Genes: ilvE (HNQ67_002440, A0A7W8MH48)
  L-valine + 2-oxoglutarate = 3-methyl-2-oxobutanoate + L-glutamate [RHEA:24813]
  L-isoleucine + 2-oxoglutarate = (S)-3-methyl-2-oxopentanoate + L-glutamate [RHEA:24801]
  L-leucine + 2-oxoglutarate = 4-methyl-2-oxopentanoate + L-glutamate [RHEA:18321]
